Phosphotransferase system (PTS) - Aureimonas sp. SA4125
KEGG pathway auz02060
Organism: Aureimonas sp. SA4125 (Prokaryotes > Bacteria > Alphaproteobacteria > Aureimonas)
Genes are placed on KEGG's reference pathway by orthology. The organism may not use every step.
Class: Environmental Information Processing > Membrane transport

[Interactions and regulation (reference wiring, genes placed by orthology)]
  ptsH activates Sa4125_45740 [manXa] by phosphorylation.
  Sa4125_45740 [manXa] is linked to D-Mannose 6-phosphate (relation type not given).
  D-Mannose is linked to Sa4125_45740 [manXa] (relation type not given).
  Nitrogen is linked to Sa4125_45850 [ptsN] (relation type not given).

[Genes]
  ptsH (Sa4125_45730): phosphocarrier protein HPr [K02784]
  Sa4125_45740: PTS fructose transporter subunit IIA [K02793; EC 2.7.1.191]
  Sa4125_36340: phosphoenolpyruvate--protein phosphotransferase [K08484; EC 2.7.3.9]
  Sa4125_45850: PTS IIA-like nitrogen-regulatory protein PtsN [K02806; EC 2.7.1.-]
